# Viral life cycle - HIV-1 - Geomonas subterranea
KEGG pathway gsub03250
Organism: Geomonas subterranea (Prokaryotes > Bacteria > Thermodesulfobacteriota > Geomonas)
Projected from a reference pathway through KEGG orthologs, so not all of it need apply to this organism.
Class: Genetic Information Processing > Information processing in viruses

[Genes]
  KP001_17165: peptidylprolyl isomerase [K03767; EC 5.2.1.8]
